choline biosynthesis I

Organism: Panicum hallii
Source: PhalliiCyc enzyme list, placed on PMN pathways by enzyme name (computationally predicted pathway/genome database)

Steps:
1. H+ + L-serine => ethanolamine + CO2 (EC 4.1.1; RXN-5641)
   no enzyme is linked to this step in the database
2. ethanolamine + ATP => H+ + O-phosphoethanolamine + ADP (EC 2.7.1.82; ETHANOLAMINE-KINASE-RXN)
   enzyme: ethanolamine kinase, encoded by Pahal.5G181100, Pahal.3G200500, Pahal.5G499600, Pahal.2G276200
3. S-adenosyl-L-methionine + O-phosphoethanolamine => H+ + S-adenosyl-L-homocysteine + N-methylethanolamine phosphate (EC 2.1.1.103; 2.1.1.103-RXN)
   enzyme: phosphoethanolamine N-methyltransferase, encoded by Pahal.5G195000, Pahal.5G195100, Pahal.3G193400, Pahal.3G301300, Pahal.5G092100, Pahal.9G221600
4. S-adenosyl-L-methionine + N-methylethanolamine phosphate => H+ + N-dimethylethanolamine phosphate + S-adenosyl-L-homocysteine (EC 2.1.1.103; RXN-5642)
   no enzyme is linked to this step in the database
5. S-adenosyl-L-methionine + N-dimethylethanolamine phosphate => H+ + phosphocholine + S-adenosyl-L-homocysteine (EC 2.1.1.103; RXN-5643)
   no enzyme is linked to this step in the database
6. phosphocholine + H2O => choline + phosphate (EC 3.1.3.75; RXN-5647; location: periplasm (sensu Gram-negative Bacteria))
   enzyme: phosphocholine phosphatase, encoded by Pahal.1G093000

Genes (11): Pahal.5G181100, Pahal.3G200500, Pahal.5G499600, Pahal.2G276200, Pahal.5G195000, Pahal.5G195100, Pahal.3G193400, Pahal.3G301300, Pahal.5G092100, Pahal.9G221600, Pahal.1G093000

Identifier: PWY-3385
Pathway class: Choline Biosynthesis
Part of: superpathway of choline biosynthesis
Linked pathways: phosphocholine -> choline biosynthesis III; choline -> glycine betaine biosynthesis III (plants)
Evidence in the reference record: computational
References: PMID 7748903

Summary (from the reference record of this pathway):
General information: Choline is a fundamental metabolite in plants because of its contribution to the synthesis of the membrane phospholipid phosphatidylcholine, which accounts for 40 to 60% of lipids in non-plastid plant membranes [PMID 12215503]. Choline is also a precursor for the formation of glycine betaine (glycine betaine biosynthesis III (plants)) in certain plants such as spinach, where this osmoprotectant is accumulated and confers also tolerance to salinity, drought, and other environmental stresses. In addition choline has been recognized as an essential nutrient for humans [PMID 11481443]. The choline biosynthetic pathway enables plants to decouple choline synthesis from lipid metabolism (Kennedy pathway - diacylglycerol and triacylglycerol biosynthesis) and provides them with the metabolic flexibility to adapt to environmental conditions where large and variable amounts of choline are beneficial for survival [PMID 11461929]. Pathway information: The first step in choline biosynthesis is the direct decarboxylation of serine to ethanolamine [PMID 11461929], which is catalyzed by a serine decarboxylase unique to plants [PMID 14634155]. Ethanolamine is widely recognized as the entrance compound to choline biosynthesis. The synthesis of choline from ethanolamine may take place at three parallel pathways, where three consecutive N-methylation steps are carried out either on free bases, phospho-bases, or phosphatidyl-bases [PMID 11481443]. Although choline biosynthesis accommodates different pathways in plants, most of them share the enzymatic step forming phosphoethanolamine. The N-methylation, catalyzed by the phosphoethanolamine N-methyltransferase (PEAMT), is considered to be the committing step exerting a major control over flux throughout the pathway. It has been demonstrated that the PEAMT of spinach catalyzes all three N-methylations necessary to yield phosphocholine. The confirmed intermediates of this pathway have been determined as monomethyl- and dimethylphosphoethanolamine [PMID 10799484]. However, Weretilnyk and coworkers [PMID 12228655] argued that the N-methylation of those three steps may be exercised by two different enzymes as they found a different behavior of the enzyme(s) in response to different light settings. The pathway displayed (methylation pathway) represents the main biosynthetic route as found in the chenopods family. The N-methylation may also occur species-specific on the free-base level or the phosphatidyl-base level as shown for soybean, castor bean and barley. Consequently, it has been assumed that the reactions embedded in the nucleotide and methylation pathways may be two characteristics of one overall phosphoaminoalcohol pathway for the formation of phosphatidylcholine in plants. The further metabolic fate of phosphocholine is also species-specific. Phosphocholine can either be directly dephosphorylated to release choline as observed in spinach [PMID 12232019] or incorporated into phosphatidylcholine with the subsequent release of choline, as in tobacco [PMID 10806254]. It has also been suggested that the hydrolization of sinapine yielding sinapic acid and cholin (sinapate ester biosynthesis) may contribute to the content of free choline in plants. The biosynthesis of choline appears to be regulated by a feedback response of phosphocholine inhibiting its own synthesis by decreasing N-methyltransferase (PEAMT) activities involved in the pathway [PMID 10799484]. Pre-growth of carrot and soybean suspension cells as well as Lemna paucicostata in choline enriched culture medium caused a significant decrease of methylated derivatives of phosphoethanolamine. In contrast, the activity of PEAMT was considerably increased when plants were exposed to salt stress [PMID 10799484] [PMID 12232019], which is consistent with the high demand for choline as osmoprotectant precursor in such plants.
